MapMan bin: Chromatin organisation > DNA methylation > RNA-directed DNA methylation (RdDM) pathway > RNA polymerase-V auxiliary factor (KTF1/SPT5L)
Species: Secale cereale
Database: MapMan bin assignment (PLAZA 5.0)
Identifier: 12.5.1.5
Parent bin: Chromatin organisation > DNA methylation > RNA-directed DNA methylation (RdDM) pathway

Genes assigned to this bin (2):
- GWHGASIY004228
- GWHGASIY004224
